A KEGG organism pathway
Organism: Brevundimonas bullata (Prokaryotes > Bacteria > Alphaproteobacteria > Brevundimonas)
The steps and any description are KEGG's general ones. This genome's genes are matched to them by orthology.

## Interactions and regulation (reference wiring, genes placed by orthology)
- Key: -> activation, -| inhibition, => induced expression, =| repressed expression, --- binding, -+- dissociation, ..> indirect effect, -/- lost interaction, ... state change.
- U0030_14020 [MMAB] -> Cob(II)alamin (binding/association)
- Cobamide coenzyme -> scpA/U0030_10575 [MUT]

## Genes
- U0030_14020: cob(I)yrinic acid a,c-diamide adenosyltransferase [K00798; EC 2.5.1.17]
- scpA (U0030_10570): (GenBank) methylmalonyl-CoA mutase [K01847; EC 5.4.99.2]
- U0030_10575: methylmalonyl-CoA mutase family protein [K01847; EC 5.4.99.2]
- U0030_09880: homocysteine S-methyltransferase family protein [K00548; EC 2.1.1.13]
- metH (U0030_09890): (GenBank) methionine synthase [K00548; EC 2.1.1.13]

Name of this pathway: Cobalamin transport and metabolism - Brevundimonas bullata
KEGG pathway bbul04980
Class: Organismal Systems > Digestive system
